Organism: Aureimonas phyllosphaerae. Proteins placed by automatic annotation (unreviewed entries).

Member: 6-carboxytetrahydropterin synthase (EC 4.1.2.50). Genes: GGR05_001854 (A0A7W6BVX0)
  7,8-dihydroneopterin 3'-triphosphate + H2O = 6-carboxy-5,6,7,8-tetrahydropterin + triphosphate + acetaldehyde + 2 H(+) [RHEA:27966]

Pathway: 7-cyano-7-deazaguanine biosynthesis (purine metabolism) in Aureimonas phyllosphaerae.
